A KEGG organism pathway
Organism: Saccharopolyspora sp. ASAGF58 (Prokaryotes > Bacteria > Actinomycetota > Saccharopolyspora)
Derived from the reference map by orthology, which does not show that the pathway is active here.

## Reactions
Acetyl phosphate <=> Acetate. ATP + Acetate <=> ADP + Acetyl phosphate (R00315, EC 2.7.2.1). Catalysed by acetate kinase: FDZ84_21775.
L-Cysteate => Taurine. L-Cysteate <=> Taurine + CO2 (R01682, EC 4.1.1.15). Catalysed by glutamate decarboxylase: FDZ84_26360.
2-Oxoglutarate + Taurine => L-Glutamate + Sulfoacetaldehyde. Taurine + 2-Oxoglutarate <=> Sulfoacetaldehyde + L-Glutamate (R01684, EC 2.6.1.55). Catalysed by taurine---2-oxoglutarate transaminase: FDZ84_24345.
L-Glutamate => 2-Oxoglutarate. L-Glutamate + NAD+ + H2O <=> 2-Oxoglutarate + Ammonia + NADH + H+ (R00243, EC 1.4.1.2). Catalysed by glutamate dehydrogenase: FDZ84_18395.
Taurine => 5-L-Glutamyl-taurine. (5-L-Glutamyl)-peptide + Taurine <=> Peptide + 5-L-Glutamyl-taurine (R01687, EC 2.3.2.2). Catalysed by gamma-glutamyltranspeptidase / glutathione hydrolase: ggt (FDZ84_02540), FDZ84_12245.
L-Alanine <=> Pyruvate. L-Alanine + NAD+ + H2O <=> Pyruvate + Ammonia + NADH + H+ (R00396, EC 1.4.1.1). Catalysed by alanine dehydrogenase: ald (FDZ84_06845), ald (FDZ84_28385).
3-Sulfino-L-alanine => Hypotaurine. 3-Sulfino-L-alanine <=> Hypotaurine + CO2 (R02466, EC 4.1.1.15). Catalysed by glutamate decarboxylase: FDZ84_26360.

Name of this pathway: Taurine and hypotaurine metabolism - Saccharopolyspora sp. ASAGF58
KEGG pathway sacg00430
Class: Metabolism > Metabolism of other amino acids
